Glycolysis / Gluconeogenesis in unclassified Prevotellaceae (metagenomic species pangenome msp_0495)
Subsystem of Gut microbiome atlas model msp_0495, a genome-scale metabolic model of unclassified Prevotellaceae (metagenomic species pangenome msp_0495). It holds 18 reactions.
The model file names no subsystems; reactions are grouped by the subsystem or pathway that their identifiers have in BiGG, VMH, KEGG or MetaCyc, so a group may be only a fragment of its pathway.

reaction | equation | compartment | EC | gene rule | PMID
rxn00175: Acetate:CoA ligase (AMP-forming) | ATP + CoA + Acetate + H+ → PPi + AMP + Acetyl-CoA | cytosol | 6.2.1.1 | - | -
rxn00247: ATP:oxaloacetate carboxy-lyase (transphosphorylating) | ATP + Oxaloacetate + H+ → ADP + CO2 + Phosphoenolpyruvate | cytosol | 4.1.1.49 | - | -
rxn00148: ATP:pyruvate O2-phosphotransferase | ADP + Phosphoenolpyruvate → ATP + Pyruvate | cytosol | 2.7.1.40 | - | -
rxn00011: pyruvate:thiamin diphosphate acetaldehydetransferase | Pyruvate + TPP + H+ → CO2 + 2-Hydroxyethyl-ThPP | cytosol | 1.2.4.1, 2.2.1.6, 4.1.1.1 | - | -
rxn13974: pyruvate:ferredoxin 2-oxidoreductase (CoA-acetylating) | CoA + Pyruvate + 2 Oxidizedferredoxin → CO2 + Acetyl-CoA + 2 H+ + 2 Reducedferredoxin | cytosol | 1.2.7.1 | - | -
rxn00459: 2-Phospho-D-glycerate hydro-lyase | 2-Phospho-D-glycerate ⇌ H2O + Phosphoenolpyruvate | cytosol | 4.2.1.11 | - | -
rxn00305: GTP:oxaloacetate carboxy-lyase (transphosphorylating) | Oxaloacetate + GTP + H+ → CO2 + GDP + Phosphoenolpyruvate | cytosol | 4.1.1.32 | - | -
rxn00519: ITP:oxaloacetate carboxy-lyase (transphosphorylating) | Oxaloacetate + H+ + ITP → CO2 + Phosphoenolpyruvate + IDP | cytosol | 4.1.1.32 | - | -
rxn00543: Ethanol:NAD+ oxidoreductase | NAD + Ethanol ⇌ NADH + H+ + Acetaldehyde | cytosol | 1.1.1.1, 1.1.1.71 | - | -
rxn00704: alpha-D-Glucose 1-phosphate 1,6-phosphomutase | Glucose-1-phosphate ⇌ D-glucose-6-phosphate | cytosol | 5.4.2.2, 5.4.2.5 | - | -
rxn01977: alpha-D-Glucose 6-phosphate ketol-isomerase | D-glucose-6-phosphate ⇌ beta-D-Glucose 6-phosphate | cytosol | 5.1.3.15, 5.3.1.9 | - | -
rxn02380: beta-D-Glucose 6-phosphate ketol-isomerase | beta-D-Glucose 6-phosphate ⇌ D-fructose-6-phosphate | cytosol | 5.3.1.9 | - | -
rxn00747: D-Glyceraldehyde-3-phosphate ketol-isomerase | Glyceraldehyde3-phosphate ⇌ Glycerone-phosphate | cytosol | 5.3.1.1 | - | -
rxn00781: D-Glyceraldehyde-3-phosphate:NAD+ oxidoreductase(phosphorylating) | NAD + Phosphate + Glyceraldehyde3-phosphate ⇌ NADH + 1,3-Bisphospho-D-glycerate | cytosol | 1.2.1.12, 1.2.1.13, 1.2.1.59 | - | -
rxn01100: ATP:3-phospho-D-glycerate 1-phosphotransferase | ADP + 1,3-Bisphospho-D-glycerate → ATP + H+ + 3-Phosphoglycerate | cytosol | 2.7.2.3 | - | -
rxn01106: 2-Phospho-D-glycerate 2,3-phosphomutase | 2-Phospho-D-glycerate ⇌ 3-Phosphoglycerate | cytosol | 5.4.2.1, 5.4.2.4 | - | -
rxn01171: alpha-D-Glucose 1-epimerase | D-Glucose ⇌ beta-D-Glucose | cytosol | 5.1.3.3 | - | -
rxn01169: ATP:D-glucose 6-phosphotransferase | ATP + beta-D-Glucose → ADP + beta-D-Glucose 6-phosphate | cytosol | 2.7.1.1, 2.7.1.2 | - | -